Virion - Ebolavirus, Lyssavirus and Morbillivirus - Bufo bufo (common toad)
KEGG pathway bbuf03265
Organism: Bufo bufo (common toad) (Eukaryotes > Animals > Amphibians > Anura)
Projected from a reference pathway through KEGG orthologs, so not all of it need apply to this organism.
Class: Genetic Information Processing > Information processing in viruses

## Genes
- 121000810: tumor necrosis factor receptor superfamily member 16-like isoform X1 [K02583]
- NGFR (121003314): tumor necrosis factor receptor superfamily member 16 [K02583]
- NCAM2 (120994561): neural cell adhesion molecule 2 isoform X1 [K06491]
- NCAM1 (120996993): neural cell adhesion molecule 1 isoform X1 [K06491]
- 120986364: CD209 antigen-like protein C [K06563]
- 120986365: hepatic lectin-like isoform X1 [K06563]
- NECTIN4 (120982088): poliovirus receptor-related 4 [K06593]
- NPC1 (121001031): NPC intracellular cholesterol transporter 1 [K12385]
- 120982450: low affinity immunoglobulin gamma Fc region receptor II-c-like [K12560]
